One subsystem of EMBL GEMs Cylindrospermum stagnale PCC 7417, a genome-scale metabolic model of Cylindrospermum stagnale PCC 7417: 3 reactions and 2 genes.
The model file names no subsystems; reactions are grouped by the subsystem or pathway that their identifiers have in BiGG, VMH, KEGG or MetaCyc, so a group may be only a fragment of its pathway.

reaction | equation | compartment | EC | gene rule | PMID
HSDx | L-Homoserine + Nicotinamide adenine dinucleotide <=> L-Aspartate 4-semialdehyde + H+ + Nicotinamide adenine dinucleotide - reduced | cytosol | 1.1.1.3 | WP_085960783.1 | -
L-allo-Threonine Aldolase | L-Allo-threonine => Acetaldehyde + Glycine | cytosol | 4.1.2.5 | WP_015206811.1 | -
Threonine aldolase | L-Threonine => Acetaldehyde + Glycine | cytosol | 4.1.2.5 | WP_015206811.1 | -

Subsystem: Glycine, serine, alanine, and threonine metabolism